Fatty acid beta-oxidation in Streptomonospora salina

Class: Lipid metabolism. Proteins placed by automatic annotation (unreviewed entries).

Member: 3-hydroxyacyl-CoA dehydrogenase (EC 1.1.1.35). Genes: HNR25_005061 (A0A841EDK3)
  a (3S)-3-hydroxyacyl-CoA + NAD(+) = a 3-oxoacyl-CoA + NADH + H(+) [RHEA:22432]
